Organism: Allorhodopirellula heiligendammensis. Proteins placed by automatic annotation (unreviewed entries).

Sub-pathway: AMP from IMP
Step 1 of 2: adenylosuccinate synthase (EC 6.3.4.4). Genes: purA (Poly21_08810, A0A5C6C3Q4)
  IMP + L-aspartate + GTP = N(6)-(1,2-dicarboxyethyl)-AMP + GDP + phosphate + 2 H(+) [RHEA:15753]
Step 2 of 2: adenylosuccinate lyase (EC 4.3.2.2). Genes: purB (Poly21_28020, A0A5C6BUC2)
  N(6)-(1,2-dicarboxyethyl)-AMP = fumarate + AMP [RHEA:16853]
  (2S)-2-[5-amino-1-(5-phospho-beta-D-ribosyl)imidazole-4-carboxamido]succinate = 5-amino-1-(5-phospho-beta-D-ribosyl)imidazole-4-carboxamide + fumarate [RHEA:23920]

Pathway: AMP biosynthesis via de novo pathway (purine metabolism) in Allorhodopirellula heiligendammensis.
